Organism: Litorivivens lipolytica. Proteins placed by automatic annotation (unreviewed entries).

Member: glucosamine-1-phosphate N-acetyltransferase (EC 2.3.1.157); UDP-N-acetylglucosamine diphosphorylase (EC 2.7.7.23). Genes: glmU (FHR99_002975, A0A7W4W726)
  alpha-D-glucosamine 1-phosphate + acetyl-CoA = N-acetyl-alpha-D-glucosamine 1-phosphate + CoA + H(+) [RHEA:13725]
  N-acetyl-alpha-D-glucosamine 1-phosphate + UTP + H(+) = UDP-N-acetyl-alpha-D-glucosamine + diphosphate [RHEA:13509]
Member: UDP-3-O-(3-hydroxymyristoyl)glucosamine N-acyltransferase (EC 2.3.1.191). Genes: lpxD (FHR99_000168, A0A7W4Z4C9)
  a UDP-3-O-[(3R)-3-hydroxyacyl]-alpha-D-glucosamine + a (3R)-hydroxyacyl-[ACP] = a UDP-2-N,3-O-bis[(3R)-3-hydroxyacyl]-alpha-D-glucosamine + holo-[ACP] + H(+) [RHEA:53836]
Member: lipid-A-disaccharide synthase (EC 2.4.1.182). Genes: lpxB (FHR99_000171, A0A7W4Z5K8)
  a lipid X + a UDP-2-N,3-O-bis[(3R)-3-hydroxyacyl]-alpha-D-glucosamine = a lipid A disaccharide + UDP + H(+) [RHEA:67828]

Pathway: LPS lipid A biosynthesis (bacterial outer membrane biogenesis) in Litorivivens lipolytica.
